L-cysteine biosynthesis in Enterococcus phoeniculicola ATCC BAA-412

Class: Amino-acid biosynthesis. Proteins placed by automatic annotation (unreviewed entries).

Sub-pathway: L-cysteine from L-serine
Step 1 of 2: serine O-acetyltransferase (EC 2.3.1.30). Genes: UC3_00183 (R3X5F3)
  L-serine + acetyl-CoA = O-acetyl-L-serine + CoA [RHEA:24560]
Step 2 of 2: cysteine synthase (EC 2.5.1.47). Genes: UC3_00964 (R3TYC8)
  O-acetyl-L-serine + hydrogen sulfide = L-cysteine + acetate [RHEA:14829]
